GMP biosynthesis in Caloramator mitchellensis

Class: Purine metabolism. Proteins placed by automatic annotation (unreviewed entries).

Sub-pathway: GMP from XMP (L-Gln route)
Step 1 of 1: GMP synthase (glutamine-hydrolyzing) (EC 6.3.5.2). Genes: guaA (ABG79_00439, A0A0R3JVK7)
  XMP + L-glutamine + ATP + H2O = GMP + L-glutamate + AMP + diphosphate + 2 H(+) [RHEA:11680]
